Target: ATAD3B
Organism: Homo sapiens
Evidence: text mining, prediction, high-throughput screens or automatic expansion of pathway diagrams; not curated as such by hand
Identifier: Q5T9A4
Protein name: ATPase family AAA domain-containing protein 3B

Text-mined or predicted regulation:
CTCF (Transcriptional repressor CTCF) regulates transcription of ATAD3B [PAZAR, DoRothEA confidence D; PMID 20219941]
E2F1 (Transcription factor E2F1) regulates transcription of ATAD3B [PAZAR, DoRothEA confidence D; PMID 21310950]
E2F4 (Transcription factor E2F4) regulates transcription of ATAD3B [ARACNe-GTEx, PAZAR, DoRothEA confidence D; PMID 21247883]
ESR1 (Estrogen receptor) induces transcription of ATAD3B [ExTRI; PMID 23818839]
ETS1 (Protein C-ets-1) regulates transcription of ATAD3B [PAZAR, DoRothEA confidence D; PMID 20019798]
Transcription factors without a cited paper, each regulates transcription of ATAD3B: EGR1, FOS [PAZAR, DoRothEA confidence D]